MapMan bin: Photosynthesis > photorespiration > hydroxypyruvate reductase activities > non-peroxisomal hydroxypyruvate reductase (HPR)
Species: Setaria italica
Database: MapMan bin assignment (PLAZA 5.0)
Identifier: 1.3.6.2
Parent bin: Photosynthesis > photorespiration > hydroxypyruvate reductase activities

Genes assigned to this bin (6):
- Seita.7G008600
- Seita.7G008300
- Seita.7G008100
- Seita.7G008700
- Seita.5G009300
- Seita.7G005600
